Organism: Neokomagataea tanensis. Proteins placed by automatic annotation (unreviewed entries).

Member: triose-phosphate isomerase (EC 5.3.1.1). Genes: tpiA (D5366_10720, A0A4Y6V652)
  D-glyceraldehyde 3-phosphate = dihydroxyacetone phosphate [RHEA:18585]

Pathway: gluconeogenesis (carbohydrate biosynthesis) in Neokomagataea tanensis.
